Organism: Bacillus anthracis. Proteins placed by automatic annotation (unreviewed entries).

Member: molybdopterin molybdotransferase (EC 2.10.1.1). Genes: moeA1 (GBAA_2135, A0A4Y1W4U6), moeA2 (GBAA_3623, A0A6L7HG64), moeA3 (GBAA_4974, A0A6L8PTK0), moeA1 (BA_2135, A0AAC8N7D7), moeA2 (BA_3623, A0AAC8SG84), moeA3 (BA_4974, A0AAC8SH70)
  adenylyl-molybdopterin + molybdate = Mo-molybdopterin + AMP + H(+) [RHEA:35047]
Member: GTP 3',8-cyclase (EC 4.1.99.22). Genes: narA2 (BA_3627, A0A3P1U861), narA1 (GBAA_2133, A0A6L7H350), narA2 (GBAA_3627, A0A6L7HG74), narA1 (BA_2133, A0AAC8NBI5)
  GTP + AH2 + S-adenosyl-L-methionine = (8S)-3',8-cyclo-7,8-dihydroguanosine 5'-triphosphate + 5'-deoxyadenosine + L-methionine + A + H(+) [RHEA:49576]
Other members. Genes: moaD2 (GBAA_3621, A0A4Y1W740), moaD1 (GBAA_2137, A0A6L7HIF1), moaD3 (GBAA_4971, A0A6L8P9Q6), moaD1 (BA_2137, A0AAC8N518), moaD3 (BA_4971, A0AAC8N5U1), moaD2 (BA_3621, A0AAC8N8L2)

Pathway: molybdopterin biosynthesis (cofactor biosynthesis) in Bacillus anthracis.
